Vesicle trafficking > ER export trafficking > protein cargo receptor activities
Carica papaya, MapMan bin assignment (PLAZA 5.0)

Identifier: 22.1.2
Parent bin: Vesicle trafficking > ER export trafficking
Child terms with annotated genes: Vesicle trafficking > ER export trafficking > protein cargo receptor activities > P24 GPI-anchor protein cargo receptor complex (7); Vesicle trafficking > ER export trafficking > protein cargo receptor activities > membrane protein cargo receptor (CNIH) (2)

Vesicle trafficking > ER export trafficking > protein cargo receptor activities > P24 GPI-anchor protein cargo receptor complex (7):
- Cpa.g.sc1.60
- Cpa.g.sc211.37
- Cpa.g.sc14.112
- Cpa.g.sc36.44
- Cpa.g.sc12.120
- Cpa.g.sc113.62
- Cpa.g.sc44.126

Vesicle trafficking > ER export trafficking > protein cargo receptor activities > membrane protein cargo receptor (CNIH) (2):
- Cpa.g.sc29.77
- Cpa.g.sc85.119
